Nitrate reduction (assimilation) in Crossiella cryophila

Class: Nitrogen metabolism. Proteins placed by automatic annotation (unreviewed entries).

Member: assimilatory sulfite reductase (ferredoxin) (EC 1.8.7.1). Genes: HNR67_000039 (A0A7W7C5S3)
  hydrogen sulfide + 6 oxidized [2Fe-2S]-[ferredoxin] + 3 H2O = sulfite + 6 reduced [2Fe-2S]-[ferredoxin] + 7 H(+) [RHEA:23132]
